EMBL GEMs Oceanobacillus damuensis PT 20: Alanine and Aspartate Metabolism
Organism: Oceanobacillus damuensis PT 20
7 reactions and 9 genes.
The model file names no subsystems; reactions are grouped by the subsystem or pathway that their identifiers have in BiGG, VMH, KEGG or MetaCyc, so a group may be only a fragment of its pathway.

1. Alanine racemase, EC 5.1.1.1
   L-Alanine ⇌ D-Alanine  (cytosol)
   Genes: WP_067729502.1

2. L-alanine transaminase, EC 2.6.1.2
   2-Oxoglutarate + L-Alanine ⇌ L-Glutamate + Pyruvate  (cytosol)
   Genes: WP_067727434.1 or WP_067727725.1

3. Aspartate transaminase, EC 2.6.1.1
   2-Oxoglutarate + L-Aspartate ⇌ L-Glutamate + Oxaloacetate  (cytosol)
   Genes: WP_067725505.1 or WP_067727725.1

4. L-asparaginase, EC 3.5.1.38
   L-Asparagine + H2O → L-Aspartate + Ammonium  (cytosol)
   Genes: WP_067725416.1

5. Asparagine synthase (glutamine-hydrolysing), EC 6.3.5.4
   L-Aspartate + ATP + L-Glutamine + H2O → AMP + L-Asparagine + L-Glutamate + H+ + Diphosphate  (cytosol)
   Genes: WP_067725974.1 or WP_067728995.1

6. L-aspartate oxidase, EC 1.4.3.2
   L-Aspartate + H2O + O2 → Hydrogen peroxide + Ammonium + Oxaloacetate  (cytosol)
   Genes: WP_084268612.1

7. L-aspartase, EC 4.3.1.1
   L-Aspartate → Fumarate + Ammonium  (cytosol)
   Genes: WP_067727476.1

Genes: WP_067729502.1, WP_067727434.1, WP_067727725.1, WP_067725416.1, WP_067725974.1, WP_067728995.1, WP_084268612.1, WP_067727476.1, WP_067725505.1